Organism: Sinomicrobium pectinilyticum. Proteins placed by automatic annotation (unreviewed entries).

Sub-pathway: sirohydrochlorin from precorrin-2
Step 1 of 1: precorrin-2 dehydrogenase (EC 1.3.1.76). Genes: ED312_16630 (A0A3N0E4K1)
  precorrin-2 + NAD(+) = sirohydrochlorin + NADH + 2 H(+) [RHEA:15613]

Pathway: siroheme biosynthesis (porphyrin-containing compound metabolism) in Sinomicrobium pectinilyticum.
